# Phytohormone action > auxin > biosynthesis > indole-3-pyruvic acid (IPyA) pathway

Organism: Sorghum bicolor
Source: MapMan bin assignment (PLAZA 5.0)

Phytohormone action > auxin > biosynthesis > indole-3-pyruvic acid (IPyA) pathway > tryptophan aminotransferase (3):
LOC8080940, LOC8056556, LOC8080939

Phytohormone action > auxin > biosynthesis > indole-3-pyruvic acid (IPyA) pathway > flavin-dependent monooxygenase (YUCCA) (14):
- LOC8054652 (probable indole-3-pyruvate monooxygenase YUCCA10)
- LOC8054824 (probable indole-3-pyruvate monooxygenase YUCCA9)
- LOC8054951 (probable indole-3-pyruvate monooxygenase YUCCA1)
- LOC8059733 (probable indole-3-pyruvate monooxygenase YUCCA5)
- LOC8059850 (probable indole-3-pyruvate monooxygenase YUCCA4)
- LOC8064606 (indole-3-pyruvate monooxygenase YUCCA6)
- LOC8065984 (probable indole-3-pyruvate monooxygenase YUCCA5)
- LOC8069753 (indole-3-pyruvate monooxygenase YUCCA2)
- LOC8071723 (probable indole-3-pyruvate monooxygenase YUCCA10)
- LOC8075537 (indole-3-pyruvate monooxygenase YUCCA2)
- LOC8079475 (indole-3-pyruvate monooxygenase YUCCA2)
- LOC8082782 (probable indole-3-pyruvate monooxygenase YUCCA11)
- Sobic.002G120400
- Sobic.005G104700

Identifier: 11.2.1.1
Parent bin: Phytohormone action > auxin > biosynthesis
Child terms with annotated genes: Phytohormone action > auxin > biosynthesis > indole-3-pyruvic acid (IPyA) pathway > tryptophan aminotransferase (3); Phytohormone action > auxin > biosynthesis > indole-3-pyruvic acid (IPyA) pathway > flavin-dependent monooxygenase (YUCCA) (14)
